Organism: Aeromicrobium piscarium. Proteins placed by automatic annotation (unreviewed entries).

Sub-pathway: FMN from riboflavin (ATP route)
Step 1 of 1: riboflavin kinase (EC 2.7.1.26); FAD synthase (EC 2.7.7.2). Genes: FNM00_02940 (A0A554SHH4)
  riboflavin + ATP = FMN + ADP + H(+) [RHEA:14357]
  FMN + ATP + H(+) = FAD + diphosphate [RHEA:17237]

Pathway: FMN biosynthesis (cofactor biosynthesis) in Aeromicrobium piscarium.
